# RNA processing > mRNA silencing > transacting siRNA pathway > DRB4-DRB7.1 dsRNA-binding regulator complex > component DRB7

Organism: Aegilops tauschii
Source: MapMan bin assignment (PLAZA 5.0)

Genes assigned to this bin (1):
- AET2Gv20823100

Identifier: 16.9.1.4.2
Parent bin: RNA processing > mRNA silencing > transacting siRNA pathway > DRB4-DRB7.1 dsRNA-binding regulator complex
